A KEGG organism pathway
Organism: Rhodococcus triatomae (Prokaryotes > Bacteria > Actinomycetota > Rhodococcus)
The steps and any description are KEGG's general ones. This genome's genes are matched to them by orthology.

Genes
* mfd (G4H71_04710): transcription-repair coupling factor [K03723; EC 5.6.2.4]
* uvrA (G4H71_00245): excinuclease ABC subunit UvrA [K03701]
* uvrB (G4H71_00270): excinuclease ABC subunit [K03702]
* uvrC (G4H71_21000): excinuclease ABC subunit UvrC [K03703]
* pcrA (G4H71_05425): DNA helicase PcrA [K03657; EC 5.6.2.4]
* G4H71_18075: ATP-dependent helicase [K03657; EC 5.6.2.4]
* G4H71_18100: ATP-dependent DNA helicase UvrD2 [K03657; EC 5.6.2.4]
* polA (G4H71_00340): DNA polymerase I [K02335; EC 2.7.7.7]
* ligA (G4H71_18675): NAD-dependent DNA ligase LigA [K01972; EC 6.5.1.2]
* G4H71_06110: DEAD/DEAH box helicase [K10843; EC 5.6.2.4]

The pathway described above: Nucleotide excision repair - Rhodococcus triatomae
KEGG pathway rtm03420
Class: Genetic Information Processing > Replication and repair

Nucleotide excision repair (NER) is a mechanism to recognize and repair bulky DNA damage caused by compounds, environmental carcinogens, and exposure to UV-light. In humans hereditary defects in the NER pathway are linked to at least three diseases: xeroderma pigmentosum (XP), Cockayne syndrome (CS), and trichothiodystrophy (TTD). The repair of damaged DNA involves at least 30 polypeptides within two different sub-pathways of NER known as transcription-coupled repair (TCR-NER) and global genome repair (GGR-NER). TCR refers to the expedited repair of lesions located in the actively transcribed strand of genes by RNA polymerase II (RNAP II). In GGR-NER the first step of damage recognition involves XPC-hHR23B complex together with XPE complex (in prokaryotes, uvrAB complex). The following steps of GGR-NER and TCR-NER are similar.
